Pathway: Glycerophospholipid metabolism - Nicotiana sylvestris (wood tobacco)
KEGG pathway nsy00564
Organism: Nicotiana sylvestris (wood tobacco) (Eukaryotes > Plants > Eudicots > Nightshade family)
Projected from a reference pathway through KEGG orthologs, so not all of it need apply to this organism.
Class: Metabolism > Lipid metabolism

## Phosphatidylethanolamine (PE) biosynthesis, ethanolamine => PE (module M00092, complete in this genome)
(1) Ethanolamine => Ethanolamine phosphate. ATP + Ethanolamine <=> ADP + Ethanolamine phosphate (R01468, EC 2.7.1.82). Catalysed by ethanolamine kinase: 104241804; choline/ethanolamine kinase: 104233632, 104240270.
(2) Ethanolamine phosphate => CDP-ethanolamine. CTP + Ethanolamine phosphate <=> Diphosphate + CDP-ethanolamine (R02038, EC 2.7.7.14). Catalysed by ethanolamine-phosphate cytidylyltransferase: 104221357, 104232394, 104247382.
(3) CDP-ethanolamine => Phosphatidylethanolamine. CDP-ethanolamine + 1,2-Diacyl-sn-glycerol <=> CMP + Phosphatidylethanolamine (R02057, EC 2.7.8.1). Catalysed by ethanolaminephosphotransferase: 104239414.

## Phosphatidylcholine (PC) biosynthesis, choline => PC (module M00090, partly present)
(1) Choline => Choline phosphate. ATP + Choline <=> ADP + Choline phosphate (R01021, EC 2.7.1.32). Catalysed by choline/ethanolamine kinase: 104233632, 104240270.
(2) Choline phosphate => CDP-choline. CTP + Choline phosphate <=> Diphosphate + CDP-choline (R01890, EC 2.7.7.15). Catalysed by choline-phosphate cytidylyltransferase: 104235931, 104244156.
(3) CDP-choline => Phosphatidylcholine. Reaction R01321. No gene is listed for this step.

## Phosphatidylethanolamine (PE) biosynthesis, PA => PS => PE (module M00093, partly present)
(1) Phosphatidate => CDP-diacylglycerol. CTP + Phosphatidate <=> Diphosphate + CDP-diacylglycerol (R01799, EC 2.7.7.41). Catalysed by phosphatidate cytidylyltransferase: 104227145, 104227985, 104230711, 104245468.
(2) CDP-diacylglycerol => Phosphatidylserine. Reaction R01800. No gene is listed for this step.
(3) Phosphatidylserine => Phosphatidylethanolamine. Phosphatidylserine <=> Phosphatidylethanolamine + CO2 (R02055, EC 4.1.1.65). Catalysed by phosphatidylserine decarboxylase: 104211085, 104235853.

## Further reactions
  Phosphatidyl-N-methylethanolamine => Phosphatidyl-N-dimethylethanolamine. S-Adenosyl-L-methionine + Phosphatidyl-N-methylethanolamine <=> S-Adenosyl-L-homocysteine + Phosphatidyl-N-dimethylethanolamine (R03424, EC 2.1.1.71). Catalysed by phosphatidyl-N-methylethanolamine N-methyltransferase: 104216461.
  Phosphatidyl-N-dimethylethanolamine => Phosphatidylcholine. S-Adenosyl-L-methionine + Phosphatidyl-N-dimethylethanolamine <=> S-Adenosyl-L-homocysteine + Phosphatidylcholine (R01320, EC 2.1.1.71). Catalysed by phosphatidyl-N-methylethanolamine N-methyltransferase: 104216461.
  Phosphatidylcholine => Phosphatidate. Phosphatidylcholine + H2O <=> Phosphatidate + Choline (R01310, EC 3.1.4.4). Catalysed by phospholipase D1/2: 104210789, 104211278, 104212742, 104213071, 104214588, 104217796, 104219474, 104222997, 104225888, 104226610, 104235034, 104235902, 104237781, 104243176, 104245910; phospholipase D3/4: 104227546.
  Phosphatidate => 1,2-Diacyl-sn-glycerol. Phosphatidate + H2O <=> 1,2-Diacyl-sn-glycerol + Orthophosphate (R02239, EC 3.1.3.4). Catalysed by phosphatidate phosphatase LPIN: 104215059, 104215060, 104217020, 104249152; diacylglycerol diphosphate phosphatase / phosphatidate phosphatase: 104228977, 104234826, 104234827, 104240115.
  1,2-Diacyl-sn-glycerol => Phosphatidate. ATP + 1,2-Diacyl-sn-glycerol <=> ADP + Phosphatidate (R02240, EC 2.7.1.107). Catalysed by diacylglycerol kinase (ATP): 104212217, 104213815, 104221495, 104224756, 104227616, 104240291, 104246035, 104249633.
  Phosphatidylcholine => Choline phosphate + 1,2-Diacyl-sn-glycerol. Phosphatidylcholine + H2O <=> 1,2-Diacyl-sn-glycerol + Choline phosphate (R01312, EC 3.1.4.3). Catalysed by phospholipase C: 104209959, 104220720, 104222766, 104238134.
  Phosphatidylcholine => 1-Acyl-sn-glycero-3-phosphocholine. Phosphatidylcholine + H2O <=> 1-Acyl-sn-glycero-3-phosphocholine + Fatty acid (R01315, EC 3.1.1.4). Catalysed by secretory phospholipase A2: 104249290; TAG lipase / steryl ester hydrolase / phospholipase A2 / LPA acyltransferase: 104219758, 104246754.
  1-Acyl-sn-glycero-3-phosphocholine => Phosphatidylcholine. Acyl-CoA + 1-Acyl-sn-glycero-3-phosphocholine <=> CoA + Phosphatidylcholine (R01318, EC 2.3.1.23). Catalysed by lysophosphatidylcholine acyltransferase / lyso-PAF acetyltransferase: 104239269, 104243808; lysophospholipid acyltransferase: 104212368, 104215917.
  Phosphatidylcholine => 2-Acyl-sn-glycero-3-phosphocholine. Phosphatidylcholine + H2O <=> 2-Acyl-sn-glycero-3-phosphocholine + Fatty acid (R01316, EC 3.1.1.32). Catalysed by phospholipase A1: 104219390, 104228519, 104237837; phospholipase A1: 104214410, 104230216.
  sn-Glycero-3-phosphocholine => sn-Glycerol 3-phosphate + Choline. sn-Glycero-3-phosphocholine + H2O <=> Choline + sn-Glycerol 3-phosphate (R01030, EC 3.1.4.46). Catalysed by glycerophosphoryl diester phosphodiesterase: 104241986; glycerophosphodiester phosphodiesterase: 104217521, 104231427.
  sn-Glycerol 3-phosphate <=> Glycerone phosphate. sn-Glycerol 3-phosphate + NAD+ <=> Glycerone phosphate + NADH + H+ (R00842, EC 1.1.1.8). Catalysed by glycerol-3-phosphate dehydrogenase (NAD+): 104213083, 104216812, 104233155, 104244707.
  1-Acyl-sn-glycerol 3-phosphate => Phosphatidate. Phosphatidate + CoA <=> 1-Acyl-sn-glycerol 3-phosphate + Acyl-CoA (R02241, EC 2.3.1.51). Catalysed by 1-acyl-sn-glycerol-3-phosphate acyltransferase: 104235225; lysocardiolipin and lysophospholipid acyltransferase: 104227504, 104231009, 104248201; lysophospholipid acyltransferase: 104212368, 104215917; lysophosphatidic acid acyltransferase / lysophosphatidylinositol acyltransferase: 104218309, 104224060; TAG lipase / steryl ester hydrolase / phospholipase A2 / LPA acyltransferase: 104219758, 104246754.
  sn-Glycerol 3-phosphate <=> Glycerone phosphate. sn-Glycerol 3-phosphate + FAD <=> Glycerone phosphate + FADH2 (R00848, EC 1.1.5.3). Catalysed by glycerol-3-phosphate dehydrogenase: 104212978.
  sn-Glycerol 3-phosphate => 1-Acyl-sn-glycerol 3-phosphate. sn-Glycerol 3-phosphate + Acyl-CoA <=> 1-Acyl-sn-glycerol 3-phosphate + CoA (R00851, EC 2.3.1.15). Catalysed by glycerol-3-phosphate O-acyltransferase: 104220272; glycerol-3-phosphate O-acyltransferase 3/4: 104222866; glycerol-3-phosphate acyltransferase: 104214368, 104214370, 104214844, 104227720, 104236085, 104242800, 104243693.
  CDP-glycerol => sn-Glycerol 3-phosphate. CDP-glycerol + H2O <=> CMP + sn-Glycerol 3-phosphate (R00855, EC 3.6.1.16). Catalysed by manganese-dependent ADP-ribose/CDP-alcohol diphosphatase: 104218770, 104242644.
  Acyl-CoA + sn-Glycerol 3-phosphate => 2-Acyl-sn-glycerol 3-phosphate. sn-Glycerol 3-phosphate + Acyl-CoA <=> 2-Acyl-sn-glycerol 3-phosphate + CoA (R06872, EC 2.3.1.198). Catalysed by glycerol-3-phosphate acyltransferase: 104214368, 104214370, 104214844, 104227720, 104236085, 104242800, 104243693.
  Phosphatidylserine => 2-Acyl-sn-glycero-3-phosphoserine. Phosphatidylserine + H2O <=> 2-Acyl-sn-glycero-3-phosphoserine + Fatty acid (R04034, EC 3.1.1.32). Catalysed by phospholipase A1: 104219390, 104228519, 104237837; phospholipase A1: 104214410, 104230216.
  2-Acyl-sn-glycero-3-phosphocholine => sn-Glycero-3-phosphocholine. 2-Acyl-sn-glycero-3-phosphocholine + H2O <=> sn-Glycero-3-phosphocholine + Fatty acid (R02747, EC 3.1.1.5). Catalysed by lysophospholipase II: 104215661, 104224237, 104236960, 104244100.
  Phosphatidylethanolamine => Phosphatidate. Phosphatidylethanolamine + H2O <=> Ethanolamine + Phosphatidate (R02051, EC 3.1.4.4). Catalysed by phospholipase D1/2: 104210789, 104211278, 104212742, 104213071, 104214588, 104217796, 104219474, 104222997, 104225888, 104226610, 104235034, 104235902, 104237781, 104243176, 104245910; phospholipase D3/4: 104227546.
  Phosphatidylethanolamine => Ethanolamine phosphate + 1,2-Diacyl-sn-glycerol. Phosphatidylethanolamine + H2O <=> 1,2-Diacyl-sn-glycerol + Ethanolamine phosphate (R02052, EC 3.1.4.3). Catalysed by phospholipase C: 104209959, 104220720, 104222766, 104238134.
  Ethanolamine phosphate => N-Methylethanolamine phosphate. S-Adenosyl-L-methionine + Ethanolamine phosphate <=> S-Adenosyl-L-homocysteine + N-Methylethanolamine phosphate (R02037, EC 2.1.1.103). Catalysed by phosphoethanolamine N-methyltransferase: 104210219, 104226203, 104231001.
  N-Methylethanolamine phosphate => Phosphodimethylethanolamine. S-Adenosyl-L-methionine + N-Methylethanolamine phosphate <=> S-Adenosyl-L-homocysteine + Phosphodimethylethanolamine (R06868, EC 2.1.1.103). Catalysed by phosphoethanolamine N-methyltransferase: 104210219, 104226203, 104231001.
  Phosphodimethylethanolamine => Choline phosphate. S-Adenosyl-L-methionine + Phosphodimethylethanolamine <=> S-Adenosyl-L-homocysteine + Choline phosphate (R06869, EC 2.1.1.103). Catalysed by phosphoethanolamine N-methyltransferase: 104210219, 104226203, 104231001.
  Phosphatidylethanolamine => 1-Acyl-sn-glycero-3-phosphoethanolamine. Phosphatidylethanolamine + H2O <=> 1-Acyl-sn-glycero-3-phosphoethanolamine + Fatty acid (R02053, EC 3.1.1.4). Catalysed by secretory phospholipase A2: 104249290; TAG lipase / steryl ester hydrolase / phospholipase A2 / LPA acyltransferase: 104219758, 104246754.
  sn-Glycero-3-phosphoethanolamine => Ethanolamine + sn-Glycerol 3-phosphate. sn-Glycero-3-phosphoethanolamine + H2O <=> Ethanolamine + sn-Glycerol 3-phosphate (R01470, EC 3.1.4.46). Catalysed by glycerophosphoryl diester phosphodiesterase: 104241986; glycerophosphodiester phosphodiesterase: 104217521, 104231427.
  1-Acyl-sn-glycero-3-phosphoethanolamine => Phosphatidylethanolamine. Phosphatidylethanolamine + CoA <=> 1-Acyl-sn-glycero-3-phosphoethanolamine + Acyl-CoA (R04480, EC 2.3.1.23). Catalysed by lysophospholipid acyltransferase: 104212368, 104215917.
  Phosphatidylethanolamine => 2-Acyl-sn-glycero-3-phosphoethanolamine. Phosphatidylethanolamine + H2O <=> 2-Acyl-sn-glycero-3-phosphoethanolamine + Fatty acid (R02054, EC 3.1.1.32). Catalysed by phospholipase A1: 104219390, 104228519, 104237837; phospholipase A1: 104214410, 104230216.
  2-Acyl-sn-glycero-3-phosphoethanolamine => sn-Glycero-3-phosphoethanolamine. 2-Acyl-sn-glycero-3-phosphoethanolamine + H2O <=> Fatty acid + sn-Glycero-3-phosphoethanolamine (R03417, EC 3.1.1.5). Catalysed by lysophospholipase II: 104215661, 104224237, 104236960, 104244100.
  Phosphatidylethanolamine => Phosphatidylserine. Phosphatidylethanolamine + L-Serine <=> Phosphatidylserine + Ethanolamine (R07376, EC 2.7.8.29). Catalysed by phosphatidylserine synthase 2: 104212450, 104228931.
  CDP-diacylglycerol => Phosphatidylglycerophosphate. CDP-diacylglycerol + sn-Glycerol 3-phosphate <=> CMP + Phosphatidylglycerophosphate (R01801, EC 2.7.8.5). Catalysed by CDP-diacylglycerol---glycerol-3-phosphate 3-phosphatidyltransferase: 104211592, 104226325.
  Phosphatidylglycerophosphate => Phosphatidylglycerol. Phosphatidylglycerophosphate + H2O <=> Phosphatidylglycerol + Orthophosphate (R02029, EC 3.1.3.27). Catalysed by phosphatidylglycerophosphatase: 104244524.
  Phosphatidylglycerol => 1,2-Diacyl-sn-glycerol + 1,2-Diacyl-sn-glycerol. Phosphatidylglycerol + H2O <=> 1,2-Diacyl-sn-glycerol + sn-Glycerol 3-phosphate (R02027, EC 3.1.4.3). Catalysed by phospholipase C: 104209959, 104220720, 104222766, 104238134.
  CDP-diacylglycerol + Phosphatidylglycerol => Cardiolipin. Phosphatidylglycerol + CDP-diacylglycerol <=> Cardiolipin + CMP (R02030, EC 2.7.8.41). Catalysed by cardiolipin synthase (CMP-forming): 104240727.
  Monolysocardiolipin => Cardiolipin. Acyl-CoA + Monolysocardiolipin <=> CoA + Cardiolipin (R09037, EC 2.3.1.-). Catalysed by monolysocardiolipin acyltransferase: 104224516, 104231209; lysocardiolipin and lysophospholipid acyltransferase: 104227504, 104231009, 104248201.
  CDP-diacylglycerol => 1-Phosphatidyl-D-myo-inositol. CDP-diacylglycerol + myo-Inositol <=> CMP + 1-Phosphatidyl-D-myo-inositol (R01802, EC 2.7.8.11). Catalysed by CDP-diacylglycerol--inositol 3-phosphatidyltransferase: 104238528.
  1-Acylglycerophosphoinositol => 1-Phosphatidyl-D-myo-inositol. Acyl-CoA + 1-Acylglycerophosphoinositol <=> CoA + 1-Phosphatidyl-D-myo-inositol (R09034, EC 2.3.1.-). Catalysed by lysocardiolipin and lysophospholipid acyltransferase: 104227504, 104231009, 104248201; lysophospholipid acyltransferase: 104212368, 104215917; lysophosphatidic acid acyltransferase / lysophosphatidylinositol acyltransferase: 104218309, 104224060.
  1-Acyl-sn-glycero-3-phosphoserine => Phosphatidylserine. Acyl-CoA + 1-Acyl-sn-glycero-3-phosphoserine <=> CoA + Phosphatidylserine (R09035, EC 2.3.1.-). Catalysed by lysophospholipid acyltransferase: 104212368, 104215917.
  1-Acyl-sn-glycero-3-phosphoglycerol => Phosphatidylglycerol. Acyl-CoA + 1-Acyl-sn-glycero-3-phosphoglycerol <=> CoA + Phosphatidylglycerol (R09036, EC 2.3.1.-). Catalysed by lysophosphatidylcholine acyltransferase / lyso-PAF acetyltransferase: 104239269, 104243808; lysocardiolipin and lysophospholipid acyltransferase: 104227504, 104231009, 104248201; lysophospholipid acyltransferase: 104212368, 104215917.
  L-Serine => Ethanolamine. L-Serine <=> Ethanolamine + CO2 (R12757, EC 4.1.1.-). Catalysed by serine decarboxylase: 104232672.

## Modules complete in this genome
  Phosphatidylethanolamine (PE) biosynthesis, ethanolamine => PE (M00092)
